# RNA biosynthesis > transcriptional regulation > bZIP  transcription factor superfamily > transcription factor (HY5)

Organism: Chara braunii
Source: MapMan bin assignment (PLAZA 5.0)

Genes assigned to this bin (1):
- CBR_g22875

Identifier: 15.5.4.3
Parent bin: RNA biosynthesis > transcriptional regulation > bZIP  transcription factor superfamily
